L-phenylalanine biosynthesis in Mycena sanguinolenta

Class: Amino-acid biosynthesis. Proteins placed by automatic annotation (unreviewed entries).

Other members. Genes: MSAN_01297100 (A0A8H6YKD6)
